# RNA processing > organelle machinery > pre-mRNA splicing > plastidial RNA splicing > group-II intron splicing > RNA helicase (ISE2)

Organism: Elaeis guineensis
Source: MapMan bin assignment (PLAZA 5.0)

Genes assigned to this bin (1):
- p5.00_sc00005_p0061

Identifier: 16.11.4.1.1.3
Parent bin: RNA processing > organelle machinery > pre-mRNA splicing > plastidial RNA splicing > group-II intron splicing
